Organism: Salmonella enterica subsp. enterica serovar Typhimurium str. LT2. Proteins placed by automatic annotation (unreviewed entries).

Member: 2-dehydro-3-deoxy-phosphogluconate aldolase (EC 4.1.2.14); (4S)-4-hydroxy-2-oxoglutarate aldolase (EC 4.1.3.42). Genes: eda (STM1884, Q8ZNW4)
  2-dehydro-3-deoxy-6-phospho-D-gluconate = D-glyceraldehyde 3-phosphate + pyruvate [RHEA:17089]
  (4S)-4-hydroxy-2-oxoglutarate = glyoxylate + pyruvate [RHEA:35639]

Pathway: glyoxylate and dicarboxylate metabolism (carbohydrate metabolism) in Salmonella enterica subsp. enterica serovar Typhimurium str. LT2.
